Organism: Calamus simplicifolius
Source: MapMan bin assignment (PLAZA 5.0)

Genes assigned to this bin (2):
- CALSI_Maker00025356
- CALSI_Maker00025090

MapMan bin: Protein biosynthesis > translation elongation > eEF5 poly-P/G elongation factor activity > regulatory eEF5 hypusination > deoxyhypusine synthase
Identifier: 17.5.3.2.1
Parent bin: Protein biosynthesis > translation elongation > eEF5 poly-P/G elongation factor activity > regulatory eEF5 hypusination
